MapMan bin: RNA biosynthesis > RNA polymerase II-dependent transcription > transcription elongation > PAF1C transcription initiation and elongation complex > component CDC73/PHP
Species: Fragaria vesca
Database: MapMan bin assignment (PLAZA 5.0)
Identifier: 15.3.5.1.5
Parent bin: RNA biosynthesis > RNA polymerase II-dependent transcription > transcription elongation > PAF1C transcription initiation and elongation complex

Genes assigned to this bin (1):
- FvH4_4g16100
